Carnitine biosynthesis in Callithrix jacchus

Class: Amine and polyamine biosynthesis. Proteins placed by automatic annotation (unreviewed entries).

Member: trimethyllysine dioxygenase (EC 1.14.11.8). Genes: TMLHE (F7IR23)
  N(6),N(6),N(6)-trimethyl-L-lysine + 2-oxoglutarate + O2 = (3S)-3-hydroxy-N(6),N(6),N(6)-trimethyl-L-lysine + succinate + CO2 [RHEA:14181]
Member: gamma-butyrobetaine dioxygenase (EC 1.14.11.1). Genes: BBOX1 (U3FEG5)
  4-(trimethylamino)butanoate + 2-oxoglutarate + O2 = carnitine + succinate + CO2 [RHEA:24028]
Other members. Genes: TMLHE (A0A2R8NEK3), BBOX1 (A0ACM8R217)
